L-proline degradation into L-glutamate in Cyprinodon variegatus

Class: Amino-acid degradation. Proteins placed by automatic annotation (unreviewed entries).

Sub-pathway: L-glutamate from L-proline
Step 2 of 2: L-glutamate gamma-semialdehyde dehydrogenase (EC 1.2.1.88). Genes: ENSCVAG00000000752.1 (A0A3Q2D8E2)
  L-glutamate 5-semialdehyde + NAD(+) + H2O = L-glutamate + NADH + 2 H(+) [RHEA:30235]
